A KEGG organism pathway
Organism: Echinicola soli (Prokaryotes > Bacteria > Bacteroidota > Echinicola)
Derived from the reference map by orthology, which does not show that the pathway is active here.

Reaction sequence 1:
(1) beta-D-Glucose 6-phosphate => D-Glucono-1,5-lactone 6-phosphate. beta-D-Glucose 6-phosphate + NADP+ <=> D-Glucono-1,5-lactone 6-phosphate + NADPH + H+ (R02736, EC 1.1.1.363, 1.1.1.49). Catalysed by glucose-6-phosphate 1-dehydrogenase: FKX85_13545. Alternatively: beta-D-Glucose 6-phosphate + NAD+ <=> D-Glucono-1,5-lactone 6-phosphate + NADH + H+ (R10907, EC 1.1.1.363). Catalysed by glucose-6-phosphate 1-dehydrogenase: FKX85_13545.
(2) D-Glucono-1,5-lactone 6-phosphate => 6-Phospho-D-gluconate. D-Glucono-1,5-lactone 6-phosphate + H2O <=> 6-Phospho-D-gluconate (R02035, EC 3.1.1.31). Catalysed by 6-phosphogluconolactonase: pgl (FKX85_13550); 6-phosphogluconolactonase: FKX85_17555.
(3) 6-Phospho-D-gluconate => D-Ribulose 5-phosphate. 6-Phospho-D-gluconate + NADP+ <=> D-Ribulose 5-phosphate + CO2 + NADPH + H+ (R01528, EC 1.1.1.44). Catalysed by 6-phosphogluconate dehydrogenase: gndA (FKX85_02020), gndA (FKX85_13540), gnd (FKX85_19475). Alternatively: 6-Phospho-D-gluconate + NAD+ <=> D-Ribulose 5-phosphate + CO2 + NADH + H+ (R10221, EC 1.1.1.343). Catalysed by 6-phosphogluconate dehydrogenase: gndA, gnd.
(4) D-Ribulose 5-phosphate <=> D-Xylulose 5-phosphate (R01529, EC 5.1.3.1). Catalysed by ribulose-phosphate 3-epimerase: FKX85_15680.
(5) From the product of step 3: D-Ribulose 5-phosphate <=> D-Ribose 5-phosphate. D-Ribose 5-phosphate <=> D-Ribulose 5-phosphate (R01056, EC 5.3.1.6). Catalysed by ribose 5-phosphate isomerase B: rpiB (FKX85_04460), FKX85_13535.
(6) D-Ribose 5-phosphate + D-Xylulose 5-phosphate <=> Sedoheptulose 7-phosphate + D-Glyceraldehyde 3-phosphate. Sedoheptulose 7-phosphate + D-Glyceraldehyde 3-phosphate <=> D-Ribose 5-phosphate + D-Xylulose 5-phosphate (R01641, EC 2.2.1.1). Catalysed by transketolase: FKX85_03955, FKX85_03960, FKX85_13835, FKX85_13840.
(7) Sedoheptulose 7-phosphate + D-Glyceraldehyde 3-phosphate <=> D-Erythrose 4-phosphate + D-Fructose 6-phosphate (R08575, EC 2.2.1.2). Catalysed by transaldolase: fsa (FKX85_11950).
(8) D-Erythrose 4-phosphate + D-Xylulose 5-phosphate <=> D-Fructose 6-phosphate + D-Glyceraldehyde 3-phosphate. D-Fructose 6-phosphate + D-Glyceraldehyde 3-phosphate <=> D-Erythrose 4-phosphate + D-Xylulose 5-phosphate (R01067, EC 2.2.1.1). Catalysed by transketolase: FKX85_03955, FKX85_03960, FKX85_13835, FKX85_13840.
(9) D-Fructose 6-phosphate <=> alpha-D-Glucose 6-phosphate. alpha-D-Glucose 6-phosphate <=> D-Fructose 6-phosphate (R13199, EC 5.3.1.9). Catalysed by glucose-6-phosphate isomerase: FKX85_18930.
(10) alpha-D-Glucose 6-phosphate <=> beta-D-Glucose 6-phosphate (R02739, EC 5.3.1.9). Catalysed by glucose-6-phosphate isomerase: FKX85_18930.

Reaction sequence 2 (genes listed for only part of it):
(1) D-Ribulose 5-phosphate + Formaldehyde <=> D-arabino-Hex-3-ulose 6-phosphate. Reaction R05338. No gene is listed for this step.
(2) D-arabino-Hex-3-ulose 6-phosphate <=> D-Fructose 6-phosphate. Reaction R05339. No gene is listed for this step.
(3) D-Fructose 6-phosphate => D-Fructose 1,6-bisphosphate. ATP + D-Fructose 6-phosphate <=> ADP + D-Fructose 1,6-bisphosphate (R00756, EC 2.7.1.11). Catalysed by 6-phosphofructokinase 1: pfkA (FKX85_11245), pfkA (FKX85_10980).
(4) D-Fructose 1,6-bisphosphate <=> D-Glyceraldehyde 3-phosphate. D-Fructose 1,6-bisphosphate <=> Glycerone phosphate + D-Glyceraldehyde 3-phosphate (R01068, EC 4.1.2.13). Catalysed by fructose-bisphosphate aldolase, class II: fbaA (FKX85_13520).

Further reactions:
  2-Dehydro-3-deoxy-6-phospho-D-gluconate <=> D-Glyceraldehyde 3-phosphate + Pyruvate (R05605, EC 4.1.2.14). Catalysed by 2-dehydro-3-deoxyphosphogluconate aldolase / (4S)-4-hydroxy-2-oxoglutarate aldolase: FKX85_17750, FKX85_15225.
  D-Ribose 5-phosphate <=> 5-Phospho-alpha-D-ribose 1-diphosphate. ATP + D-Ribose 5-phosphate <=> AMP + 5-Phospho-alpha-D-ribose 1-diphosphate (R01049, EC 2.7.6.1). Catalysed by ribose-phosphate pyrophosphokinase: FKX85_20965.
  2-Dehydro-3-deoxy-D-gluconate => 2-Dehydro-3-deoxy-6-phospho-D-gluconate. ATP + 2-Dehydro-3-deoxy-D-gluconate <=> ADP + 2-Dehydro-3-deoxy-6-phospho-D-gluconate (R01541, EC 2.7.1.45). Catalysed by 2-dehydro-3-deoxygluconokinase: FKX85_15220.
  D-Fructose 1,6-bisphosphate => D-Fructose 6-phosphate. D-Fructose 1,6-bisphosphate + H2O <=> D-Fructose 6-phosphate + Orthophosphate (R00762, EC 3.1.3.11). Catalysed by fructose-1,6-bisphosphatase I: FKX85_08905.
  alpha-D-Glucose 6-phosphate <=> beta-D-Fructose 6-phosphate (R02740, EC 5.3.1.9). Catalysed by glucose-6-phosphate isomerase: FKX85_18930.
  D-Glucono-1,5-lactone => D-Gluconic acid. D-Glucono-1,5-lactone + H2O <=> D-Gluconic acid (R01519, EC 3.1.1.17). Catalysed by gluconolactonase: FKX85_01585, FKX85_17735.
  D-Ribose <=> D-Ribose 5-phosphate. ATP + D-Ribose <=> ADP + D-Ribose 5-phosphate (R01051, EC 2.7.1.15). Catalysed by ribokinase: rbsK (FKX85_20650).
  alpha-D-Ribose 1-phosphate <=> D-Ribose 5-phosphate (R01057, EC 5.4.2.2). Catalysed by phosphoglucomutase: FKX85_14095.
  2-Deoxy-D-ribose 5-phosphate <=> D-Glyceraldehyde 3-phosphate. 2-Deoxy-D-ribose 5-phosphate <=> D-Glyceraldehyde 3-phosphate + Acetaldehyde (R01066, EC 4.1.2.4). Catalysed by deoxyribose-phosphate aldolase: deoC (FKX85_07575).
  Deoxyribose <=> 2-Deoxy-D-ribose 5-phosphate. 2-Deoxy-D-ribose 5-phosphate + ADP <=> Deoxyribose + ATP (R02750, EC 2.7.1.15). Catalysed by ribokinase: rbsK.

Compounds on the reference map, across all species:
Pyruvate; D-Glucose; D-Fructose 6-phosphate; D-Ribose 5-phosphate; D-Glyceraldehyde 3-phosphate; 5-Phospho-alpha-D-ribose 1-diphosphate; D-Ribose; 3-Phospho-D-glycerate; D-Glucono-1,5-lactone; D-Ribulose 5-phosphate; 2-Dehydro-3-deoxy-D-gluconate; beta-D-Glucose; D-Xylulose 5-phosphate; D-Gluconic acid; D-Glycerate; D-Erythrose 4-phosphate; 6-Phospho-D-gluconate; D-Fructose 1,6-bisphosphate; D-Glyceraldehyde; alpha-D-Ribose 1-phosphate; 2-Phospho-D-glycerate; alpha-D-Glucose 6-phosphate; 2-Deoxy-D-ribose 1-phosphate; 2-Deoxy-D-ribose 5-phosphate; D-Ribose 1,5-bisphosphate; beta-D-Glucose 6-phosphate; D-Ribulose 1,5-bisphosphate; 6-Phospho-2-dehydro-D-gluconate; D-Glucono-1,5-lactone 6-phosphate; Deoxyribose; Sedoheptulose; 2-Amino-2-deoxy-D-gluconate; 2-Dehydro-3-deoxy-6-phospho-D-gluconate; Sedoheptulose 7-phosphate; D-arabino-Hex-3-ulose 6-phosphate; 2-Keto-D-gluconic acid; D-Glucosaminate-6-phosphate

The pathway described above: Pentose phosphate pathway - Echinicola soli
KEGG pathway echi00030
Class: Metabolism > Carbohydrate metabolism

The pentose phosphate pathway is a process of glucose turnover that produces NADPH as reducing equivalents and pentoses as essential parts of nucleotides. There are two different phases in the pathway. One is irreversible oxidative phase in which glucose-6P is converted to ribulose-5P by oxidative decarboxylation, and NADPH is generated. The other is reversible non-oxidative phase in which phosphorylated sugars are interconverted to generate xylulose-5P, ribulose-5P, and ribose-5P. Phosphoribosyl pyrophosphate (PRPP) formed from ribose-5P is an activated compound used in the biosynthesis of histidine and purine/pyrimidine nucleotides. This pathway map also shows the Entner-Doudoroff pathway where 6-P-gluconate is dehydrated and then cleaved into pyruvate and glyceraldehyde-3P.

Modules complete in this genome:
  Pentose phosphate pathway (Pentose phosphate cycle) (M00004)
  PRPP biosynthesis, ribose-5P => PRPP (M00005)
  Pentose phosphate pathway, oxidative phase, glucose-6P => ribulose-5P (M00006)
  Pentose phosphate pathway, non-oxidative phase, fructose-6P => ribose-5P (M00007)
  Galacturonate degradation, bacteria, galacturonate => pyruvate + glyceraldehyde-3P (M00631)

Related pathways:
  Glycolysis / Gluconeogenesis; Pentose and glucuronate interconversions; Galactose metabolism; Purine metabolism; Pyrimidine metabolism; Histidine metabolism; Glyoxylate and dicarboxylate metabolism; Vitamin B6 metabolism
